# D-Amino acid metabolism - Ruegeria sp. THAF33
KEGG pathway rut00470
Organism: Ruegeria sp. THAF33 (Prokaryotes > Bacteria > Alphaproteobacteria > Ruegeria)
The steps and any description are KEGG's general ones. This genome's genes are matched to them by orthology.
Class: Metabolism > Metabolism of other amino acids

Hydroxyproline degradation, trans-4-hydroxy-L-proline => 2-oxoglutarate (module M00948, partly present)
Step 1: Hydroxyproline <=> cis-4-Hydroxy-D-proline (R03296, EC 5.1.1.8). Catalysed by 4-hydroxyproline epimerase: FIU92_20905.
Step 2: cis-4-Hydroxy-D-proline => 1-Pyrroline-4-hydroxy-2-carboxylate. Reaction R11428. No gene is listed for this step.
Step 3: 1-Pyrroline-4-hydroxy-2-carboxylate => 2,5-Dioxopentanoate. 1-Pyrroline-4-hydroxy-2-carboxylate + H2O <=> 2,5-Dioxopentanoate + Ammonia (R02280, EC 3.5.4.22). Catalysed by 1-pyrroline-4-hydroxy-2-carboxylate deaminase: dapA3 (FIU92_20900).
Step 4: 2,5-Dioxopentanoate => 2-Oxoglutarate. 2,5-Dioxopentanoate + NADP+ + H2O <=> 2-Oxoglutarate + NADPH + H+ (R00264, EC 1.2.1.26). Catalysed by 2,5-dioxopentanoate dehydrogenase: FIU92_20930.

Further reactions
  D-Arginine => 5-Guanidino-2-oxopentanoate. D-Arginine + Acceptor + H2O <=> 5-Guanidino-2-oxopentanoate + Ammonia + Reduced acceptor (R11018, EC 1.4.99.6). Catalysed by D-arginine dehydrogenase: FIU92_12145.
  D-Ornithine <=> 5-Amino-2-oxopentanoic acid. D-Ornithine + 2-Oxo acid <=> 5-Amino-2-oxopentanoic acid + D-Amino acid (R02459, EC 2.6.1.21). Catalysed by D-alanine transaminase: dat (FIU92_13255).
  D-Arginine <=> 5-Guanidino-2-oxopentanoate. D-Arginine + 2-Oxo acid <=> 5-Guanidino-2-oxopentanoate + D-Amino acid (R02924, EC 2.6.1.21). Catalysed by D-alanine transaminase: dat.
  L-Alanine <=> D-Alanine (R00401, EC 5.1.1.1). Catalysed by alanine racemase: alr (FIU92_08635).
  D-Alanine <=> Pyruvate. D-Alanine + 2-Oxoglutarate <=> Pyruvate + D-Glutamate (R01148, EC 2.6.1.21). Catalysed by D-alanine transaminase: dat.
  D-Alanine => D-Alanyl-D-alanine. ATP + 2 D-Alanine <=> ADP + Orthophosphate + D-Alanyl-D-alanine (R01150, EC 6.3.2.4). Catalysed by D-alanine-D-alanine ligase: ddlB (FIU92_11355).
  D-Alanine <=> Pyruvate. D-Amino acid + Pyruvate <=> 2-Oxo acid + D-Alanine (R01344, EC 2.6.1.21). Catalysed by D-alanine transaminase: dat.
  L-Aspartate <=> D-Aspartate (R00491, EC 5.1.1.13). Catalysed by aspartate racemase: FIU92_00385, racX (FIU92_02490).
  D-Glutamine => D-Glutamate. D-Glutamine + H2O <=> D-Glutamate + Ammonia (R01579, EC 3.5.1.2). Catalysed by phosphoribosylformylglycinamidine synthase subunit PurQ / glutaminase: purQ (FIU92_07130).
  D-Glutamate => UDP-N-acetylmuramoyl-L-alanyl-D-glutamate. ATP + UDP-N-acetylmuramoyl-L-alanine + D-Glutamate <=> ADP + Orthophosphate + UDP-N-acetylmuramoyl-L-alanyl-D-glutamate (R02783, EC 6.3.2.9). Catalysed by UDP-N-acetylmuramoylalanine--D-glutamate ligase: murD (FIU92_11410).
  D-Glutamate => N-Acetyl-D-glutamate. D-Glutamate + Acetyl-CoA <=> N-Acetyl-D-glutamate + CoA (R13096, EC 2.3.1.-). Catalysed by D-glutamate N-acetyltransferase: FIU92_13265.
  N-Acetyl-D-glutamate <=> N-Acetyl-L-glutamate (R13097, EC 5.1.1.25). Catalysed by L-Ala-D/L-Glu epimerase / N-acetyl-D-glutamate racemase: ycjG (FIU92_13260).
  L-Glutamate <=> D-Glutamate (R00260, EC 5.1.1.3). Catalysed by glutamate racemase: murI (FIU92_07060).
  D-Phenylalanine => Phenylpyruvate. D-Phenylalanine + H2O + Quinone <=> Phenylpyruvate + Ammonia + Hydroquinone (R01374, EC 1.4.5.1). Catalysed by D-amino-acid dehydrogenase: dadA2 (FIU92_19995), dadA1 (FIU92_19380).
  D-Phenylalanine <=> Phenylpyruvate. D-Phenylalanine + 2-Oxoglutarate <=> Phenylpyruvate + D-Glutamate (R01582, EC 2.6.1.21). Catalysed by D-alanine transaminase: dat.
  LL-2,6-Diaminoheptanedioate <=> meso-2,6-Diaminoheptanedioate (R02735, EC 5.1.1.7). Catalysed by diaminopimelate epimerase: dapF (FIU92_15885).
  meso-2,6-Diaminoheptanedioate => L-Lysine. meso-2,6-Diaminoheptanedioate <=> L-Lysine + CO2 (R00451, EC 4.1.1.20). Catalysed by diaminopimelate decarboxylase: lysA (FIU92_01215).
  D-Lysine => 6-Amino-2-oxohexanoate. D-Lysine + 2-Oxo acid <=> 6-Amino-2-oxohexanoate + D-Amino acid (R02851, EC 2.6.1.21). Catalysed by D-alanine transaminase: dat.
